A KEGG organism pathway
Organism: Yersinia aldovae (Prokaryotes > Bacteria > Enterobacteria > Yersinia)
Derived from the reference map by orthology, which does not show that the pathway is active here.

Reaction sequence 1 (genes listed for only part of it):
(1) D-Glucose 1-phosphate => UDP-glucose. UTP + D-Glucose 1-phosphate <=> Diphosphate + UDP-glucose (R00289, EC 2.7.7.9). Catalysed by UTP--glucose-1-phosphate uridylyltransferase: galU (AT01_3987), galU (AT01_3988); UTP---glucose-1-phosphate uridylyltransferase: AT01_693.
(2) UDP-glucose => Amylose. Reaction R00292. No gene is listed for this step.
(3) From the substrate of step 1: D-Glucose 1-phosphate => ADP-glucose. ATP + D-Glucose 1-phosphate <=> Diphosphate + ADP-glucose (R00948, EC 2.7.7.27). Catalysed by glucose-1-phosphate adenylyltransferase: glgC (AT01_2663), glgC (AT01_50).
(4) ADP-glucose => Amylose. ADP-glucose + Amylose <=> ADP + Amylose (R02421, EC 2.4.1.21). Catalysed by starch synthase: glgA (AT01_2664).
(5) Amylose <=> Starch (R02110, EC 2.4.1.18). Catalysed by 1,4-alpha-glucan branching enzyme: glgB (AT01_2661).

Reaction sequence 2:
(1) Starch => D-Glucose 1-phosphate. Starch + Orthophosphate <=> Amylose + D-Glucose 1-phosphate (R02111, EC 2.4.1.1). Catalysed by glycogen phosphorylase: glgP (AT01_2665), glgP (AT01_2672), glgP (AT01_697); glycogen debranching enzyme: glgX (AT01_2662).
(2) D-Glucose 1-phosphate <=> D-Glucose 6-phosphate (R08639, EC 5.4.2.2). Catalysed by phosphoglucomutase: pgm (AT01_3780).

Further reactions:
* D-Glucose => D-Glucose 6-phosphate. ATP + D-Glucose <=> ADP + D-Glucose 6-phosphate (R00299, EC 2.7.1.2). Catalysed by glucokinase: glk (AT01_3662).
* D-Glucose 6-phosphate <=> D-Fructose 6-phosphate (R00771, EC 5.3.1.9). Catalysed by glucose-6-phosphate isomerase: pgi (AT01_2145).
* alpha,alpha'-Trehalose 6-phosphate => D-Glucose + D-Glucose 6-phosphate. H2O + alpha,alpha'-Trehalose 6-phosphate <=> D-Glucose + D-Glucose 6-phosphate (R00837, EC 3.2.1.93). Catalysed by trehalose-6-phosphate hydrolase: treC (AT01_2053).
* alpha,alpha-Trehalose => alpha,alpha'-Trehalose 6-phosphate. alpha,alpha-Trehalose + Protein N(pi)-phospho-L-histidine <=> alpha,alpha'-Trehalose 6-phosphate + Protein histidine (R02780, EC 2.7.1.201). Catalysed by sugar PTS system EIIA component: crr (AT01_3638); trehalose PTS system EIIBC or EIIBCA component: treP (AT01_2054).
* Cellobiose => 6-Phospho-beta-D-glucosyl-(1,4)-D-glucose. Protein N(pi)-phospho-L-histidine + Cellobiose <=> Protein histidine + 6-Phospho-beta-D-glucosyl-(1,4)-D-glucose (R11172, EC 2.7.1.205). Catalysed by cellobiose PTS system EIIA component: chbA (AT01_3451); cellobiose PTS system EIIB component: chbB (AT01_3448); cellobiose PTS system EIIC component: celB (AT01_3449).
* 6-Phospho-beta-D-glucosyl-(1,4)-D-glucose => D-Glucose 6-phosphate + D-Glucose. 6-Phospho-beta-D-glucosyl-(1,4)-D-glucose + H2O <=> D-Glucose + D-Glucose 6-phosphate (R00839, EC 3.2.1.86). Catalysed by 6-phospho-beta-glucosidase: AT01_2716; 6-phospho-beta-glucosidase: AT01_3450, AT01_454.
* Starch <=> Dextrin + Maltose (R02112, EC 3.2.1.1). Catalysed by alpha-amylase: AT01_136.
* Maltose => D-Glucose. Maltose + H2O <=> 2 D-Glucose (R00028, EC 3.2.1.20). Catalysed by alpha-glucosidase: AT01_1492, AT01_1679.
* Maltose => Maltose 6'-phosphate. Protein N(pi)-phospho-L-histidine + Maltose <=> Protein histidine + Maltose 6'-phosphate (R04111, EC 2.7.1.208). Catalysed by sugar PTS system EIIA component: crr; maltose/glucose PTS system EIICB component: AT01_443.
* Maltodextrin => Maltose. Maltodextrin + H2O <=> Maltose (R11262, EC 3.2.1.1). Catalysed by alpha-amylase: AT01_136.
* Sucrose => D-Glucose + D-Fructose. Sucrose + H2O <=> D-Fructose + D-Glucose (R00801, EC 3.2.1.20, 3.2.1.26). Catalysed by alpha-glucosidase: AT01_1492, AT01_1679; beta-fructofuranosidase: AT01_3071, AT01_848.
* D-Fructose => D-Fructose 6-phosphate. ATP + D-Fructose <=> ADP + D-Fructose 6-phosphate (R00760, EC 2.7.1.4). Catalysed by fructokinase: AT01_1500, AT01_3074.
* Sucrose => Sucrose 6-phosphate. Sucrose + Protein N(pi)-phospho-L-histidine <=> Sucrose 6-phosphate + Protein histidine (R00811, EC 2.7.1.211). Catalysed by sucrose PTS system EIIBCA or EIIBC component: AT01_3072, AT01_3500.
* Sucrose 6-phosphate => D-Fructose + D-Glucose 6-phosphate. Sucrose 6-phosphate + H2O <=> D-Fructose + D-Glucose 6-phosphate (R03921, EC 3.2.1.26). Catalysed by beta-fructofuranosidase: AT01_3071, AT01_848.
* UDP-glucose => Cellulose. UDP-glucose + Cellulose <=> UDP + Cellulose (R02889, EC 2.4.1.12). Catalysed by cellulose synthase (UDP-forming): bcsA (AT01_2610).

Compounds on the reference map, across all species:
UDP-glucose; D-Glucose; D-Fructose 6-phosphate; Sucrose; D-Glucose 6-phosphate; D-Fructose; D-Glucose 1-phosphate; Cellobiose; Maltose; Isomaltose; Starch; Dextran; GDP-glucose; ADP-glucose; CDP-glucose; beta-D-Glucose 1-phosphate; alpha,alpha'-Trehalose 6-phosphate; Amylose; Dextrin; Cellulose; beta-D-Glucoside; 1,3-beta-D-Glucan; Cyclomaltodextrin; alpha,alpha-Trehalose; alpha-D-Glucose 1,6-bisphosphate; Levanbiose; Cellodextrin; Maltodextrin; Sucrose 6'-phosphate; Maltose 6'-phosphate; (2,1-beta-D-Fructosyl)n; 6-Phospho-beta-D-glucosyl-(1,4)-D-glucose; 3-Ketosucrose; Levan; 1-alpha-D-[(1->4)-alpha-D-Glucosyl](n-1)-alpha-D-glucopyranoside; Sucrose 6-phosphate; alpha-Maltose 1-phosphate

This pathway is Starch and sucrose metabolism - Yersinia aldovae.
KEGG pathway yal00500
Class: Metabolism > Carbohydrate metabolism

Modules complete in this genome:
* Glycogen biosynthesis, glucose-1P => glycogen/starch (M00854)

Related pathways:
* Glycolysis / Gluconeogenesis; Mycolic acid biosynthesis; Amino sugar and nucleotide sugar metabolism
